Organism: Arabidopsis thaliana
Source: MapMan bin assignment (Mercator4 X4, Ensembl Plants 39)

Genes assigned to this bin (1):
- PTAC16 (plastid transcriptionally active 16)

MapMan bin: RNA biosynthesis > organelle machineries > RNA polymerase activities > plastid-encoded RNA polymerase (PEP) complex > regulatory co-factors > TAC16 component
Identifier: 15.9.1.2.3.6
Parent bin: RNA biosynthesis > organelle machineries > RNA polymerase activities > plastid-encoded RNA polymerase (PEP) complex > regulatory co-factors
